Gut microbiome atlas model msp_0915c: Citrate cycle (TCA cycle)
Organism: unclassified Candidatus Gastranaerophilales (metagenomic species pangenome msp_0915c)
3 reactions.
The model file names no subsystems; reactions are grouped by the subsystem or pathway that their identifiers have in BiGG, VMH, KEGG or MetaCyc, so a group may be only a fragment of its pathway.

1. Pyruvate:carbon-dioxide ligase (ADP-forming) (rxn00250), EC 6.4.1.1
   ATP + Pyruvate + H2CO3 <-> ADP + Phosphate + Oxaloacetate + H+  (cytosol)

2. Isocitrate:NAD+ oxidoreductase (decarboxylating) (rxn00505), EC 1.1.1.41, 1.1.1.286
   NAD + Isocitrate -> NADH + CO2 + 2-Oxoglutarate  (cytosol)

3. 2-oxoglutarate:ferredoxin oxidoreductase (decarboxylating) (rxn14048), EC 1.2.7.3
   CoA + 2-Oxoglutarate + 2 Oxidizedferredoxin -> CO2 + 2 H+ + Succinyl-CoA + 2 Reducedferredoxin  (cytosol)